1,6-anhydro-N-acetylmuramate degradation in Amphiplicatus metriothermophilus

Class: Amino-sugar metabolism. Proteins placed by automatic annotation (unreviewed entries).

Member: anhydro-N-acetylmuramic acid kinase (EC 2.7.1.170). Genes: anmK (SAMN06297382_2978, A0A239Q070)
  1,6-anhydro-N-acetyl-beta-muramate + ATP + H2O = N-acetyl-D-muramate 6-phosphate + ADP + H(+) [RHEA:24952]
